Pathway: Sulfur metabolism - Burkholderia pseudomultivorans
KEGG pathway bpsl00920
Organism: Burkholderia pseudomultivorans (Prokaryotes > Bacteria > Betaproteobacteria > Burkholderia)
Derived from the reference map by orthology, which does not show that the pathway is active here.
Class: Metabolism > Energy metabolism

[Assimilatory sulfate reduction, sulfate => H2S (module M00176, complete in this genome)]
1) Sulfate <=> Adenylyl sulfate. ATP + Sulfate <=> Diphosphate + Adenylyl sulfate (R00529, EC 2.7.7.4). Catalysed by bifunctional enzyme CysN/CysC: WS57_29650; sulfate adenylyltransferase subunit 1: WS57_31100; sulfate adenylyltransferase subunit 2: WS57_29645, WS57_31105.
2) Adenylyl sulfate => 3'-Phosphoadenylyl sulfate. ATP + Adenylyl sulfate <=> ADP + 3'-Phosphoadenylyl sulfate (R00509, EC 2.7.1.25). Catalysed by adenylylsulfate kinase: WS57_16145, WS57_29525; bifunctional enzyme CysN/CysC: WS57_29650.
3) 3'-Phosphoadenylyl sulfate => Sulfite. Thioredoxin + 3'-Phosphoadenylyl sulfate <=> Thioredoxin disulfide + Sulfite + Adenosine 3',5'-bisphosphate (R02021, EC 1.8.4.8). Catalysed by phosphoadenosine phosphosulfate reductase: WS57_31110.
4) Sulfite <=> Hydrogen sulfide. Hydrogen sulfide + 3 NADP+ + 3 H2O <=> Sulfite + 3 NADPH + 3 H+ (R00858, EC 1.8.1.2). Catalysed by sulfite reductase (NADPH) flavoprotein alpha-component: WS57_05665; sulfite reductase (NADPH) hemoprotein beta-component: WS57_05710, WS57_31120.

[Dimethylsulfoniopropionate (DMSP) degradation, demethylation pathway, DMSP => methanethiol (module M00990, partly present)]
1) S,S-Dimethyl-beta-propiothetin => 3-(Methylthio)propanoate. Reaction R10333. No gene is listed for this step.
2) 3-(Methylthio)propanoate => 3-(Methylthio)propanoyl-CoA. ATP + 3-(Methylthio)propanoate + CoA <=> AMP + Diphosphate + 3-(Methylthio)propanoyl-CoA (R10820, EC 6.2.1.44). Catalysed by 3-(methylthio)propionyl---CoA ligase: WS57_06965, WS57_24830, WS57_27865.
3) 3-(Methylthio)propanoyl-CoA => 3-(Methylthio)acryloyl-CoA. 3-(Methylthio)propanoyl-CoA + Acceptor <=> 3-(Methylthio)acryloyl-CoA + Reduced acceptor (R11130, EC 1.3.99.41). Catalysed by 3-(methylsulfanyl)propanoyl-CoA dehydrogenase: WS57_14940, WS57_32355.
4) 3-(Methylthio)acryloyl-CoA => Methanethiol + Acetaldehyde. Reaction R10936. No gene is listed for this step.

[Further reactions]
  L-Serine => O-Acetyl-L-serine. L-Serine + Acetyl-CoA <=> O-Acetyl-L-serine + CoA (R00586, EC 2.3.1.30). Catalysed by serine O-acetyltransferase: WS57_11215, WS57_12675, WS57_29015.
  Thiosulfate => Tetrathionate. 2 Thiosulfate + 2 Ferricytochrome c <=> Tetrathionate + 2 Ferrocytochrome c (R00029, EC 1.8.2.2). Catalysed by thiosulfate dehydrogenase: WS57_01890.
  O-Succinyl-L-homoserine + Hydrogen sulfide => Succinate + L-Homocysteine. O-Succinyl-L-homoserine + Hydrogen sulfide <=> L-Homocysteine + Succinate (R01288, EC 2.5.1.-). Catalysed by O-succinylhomoserine sulfhydrylase: WS57_08775.
  Hydrogen sulfide => Polysulfide. n Hydrogen sulfide + n Quinone <=> Polysulfide + n Hydroquinone (R10152, EC 1.8.5.4). Catalysed by sulfide:quinone oxidoreductase: WS57_27100.
  Sulfite => Sulfate. Sulfite + Quinone + H2O <=> Sulfate + Hydroquinone (R11487, EC 1.8.5.6). Catalysed by sulfite dehydrogenase (quinone) subunit SoeA: WS57_08260; sulfite dehydrogenase (quinone) subunit SoeB: WS57_08255; sulfite dehydrogenase (quinone) subunit SoeC: WS57_08250.
  Methanethiol => Hydrogen sulfide. Methanethiol + Oxygen + H2O <=> Hydrogen sulfide + Formaldehyde + Hydrogen peroxide (R01851, EC 1.8.3.4). Catalysed by methanethiol oxidase: WS57_31645.
  Thiosulfate => Sulfite. Thiosulfate + Cyanide ion <=> Sulfite + Thiocyanate (R01931, EC 2.8.1.1). Catalysed by thiosulfate/3-mercaptopyruvate sulfurtransferase: WS57_09525.
  L-Homoserine => O-Succinyl-L-homoserine. Succinyl-CoA + L-Homoserine <=> CoA + O-Succinyl-L-homoserine (R01777, EC 2.3.1.46). Catalysed by homoserine O-acetyltransferase/O-succinyltransferase: metX (WS57_34315).
  Alkanesulfonate => Sulfite. Alkanesulfonate + Reduced FMN + Oxygen <=> Aldehyde + FMN + Sulfite + H2O (R07210, EC 1.14.14.5). Catalysed by FMN reductase: WS57_02030, WS57_18440; alkanesulfonate monooxygenase: WS57_06285, WS57_07130, WS57_11110, WS57_26330.
  Dimethyl sulfone => Methanesulfonic acid. Dimethyl sulfone + 2 Reduced FMN + 2 Oxygen <=> Methanesulfonic acid + Formaldehyde + 2 FMN + 2 H2O (R10203, EC 1.14.14.35). Catalysed by dimethylsulfone monooxygenase: WS57_18435.
  Methanesulfonic acid => Sulfite. Methanesulfonic acid + Reduced FMN + Oxygen <=> FMN + Sulfite + H2O + Formaldehyde (R10206, EC 1.14.14.34, 1.14.14.5). Catalysed by FMN reductase: WS57_02030, WS57_18440; alkanesulfonate monooxygenase: WS57_06285, WS57_07130, WS57_11110, WS57_26330.

[Other genes on the map]
  WS57_33510: thiosulfate transporter subunit [K02048]
  WS57_26505: sulfate transporter subunit [K23163]
  WS57_26510: sulfate transporter [K02046]
  WS57_26515: sulfate ABC transporter permease [K02047]
  WS57_26520: sulfate ABC transporter ATP-binding protein [K02045; EC 7.3.2.3]
  WS57_33175: taurine ABC transporter substrate-binding protein [K15551]
  WS57_33165: taurine ABC transporter permease [K15552]
  WS57_33170: nitrate ABC transporter ATP-binding protein [K10831; EC 7.6.2.7]
  WS57_04955: sulfonate ABC transporter substrate-binding protein [K15553]
  WS57_06280: sulfonate ABC transporter substrate-binding protein [K15553]
  WS57_07140: ABC transporter substrate-binding protein [K15553]
  WS57_07160: sulfonate ABC transporter substrate-binding protein [K15553]
  WS57_08480: nitrate ABC transporter substrate-binding protein [K15553]
  WS57_08490: nitrate ABC transporter substrate-binding protein [K15553]
  WS57_08530: ABC transporter substrate-binding protein [K15553]
  WS57_10790: nitrate ABC transporter substrate-binding protein [K15553]
  WS57_11125: nitrate ABC transporter substrate-binding protein [K15553]
  WS57_13175: nitrate ABC transporter substrate-binding protein [K15553]
  WS57_14510: sulfonate ABC transporter substrate-binding protein [K15553]
  WS57_17915: sulfonate ABC transporter substrate-binding protein [K15553]
  WS57_18645: ABC transporter substrate-binding protein [K15553]
  WS57_26205: sulfonate ABC transporter substrate-binding protein [K15553]
  WS57_28435: nitrate ABC transporter substrate-binding protein [K15553]
  WS57_07145: sulfonate ABC transporter permease [K15554]
  WS57_08495: sulfonate ABC transporter [K15554]
  WS57_08500: taurine ABC transporter permease [K15554]
  WS57_11130: ABC transporter permease [K15554]
  WS57_11135: ABC transporter permease [K15554]
  WS57_13165: ABC transporter permease [K15554]
  WS57_26335: ABC transporter permease [K15554]
  WS57_28440: ABC transporter permease [K15554]
  WS57_07150: ABC transporter [K15555; EC 7.6.2.14]
  WS57_08505: sulfonate ABC transporter ATP-binding protein [K15555; EC 7.6.2.14]
  WS57_13170: mannosyltransferase [K15555; EC 7.6.2.14]
  WS57_26340: aliphatic sulfonate ABC transporter ATP-binding protein [K15555; EC 7.6.2.14]
  WS57_28445: sulfonate ABC transporter ATP-binding protein [K15555; EC 7.6.2.14]

[Modules complete in this genome]
  Assimilatory sulfate reduction, sulfate => H2S (M00176)
